Tryptophan metabolism - Cyclobacterium marinum
KEGG pathway cmr00380
Organism: Cyclobacterium marinum (Prokaryotes > Bacteria > Bacteroidota > Cyclobacterium)
Projected from a reference pathway through KEGG orthologs, so not all of it need apply to this organism.
Class: Metabolism > Amino acid metabolism

Tryptophan metabolism, tryptophan => kynurenine => 2-aminomuconate (module M00038, partly present)
(1) L-Tryptophan => L-Formylkynurenine. L-Tryptophan + Oxygen <=> L-Formylkynurenine (R00678, EC 1.13.11.11). Catalysed by tryptophan 2,3-dioxygenase: Cycma_4980.
(2) L-Formylkynurenine => L-Kynurenine. Reaction R01959. No gene is listed for this step.
(3) L-Kynurenine => 3-Hydroxy-L-kynurenine. L-Kynurenine + Oxygen + NADPH + H+ <=> 3-Hydroxy-L-kynurenine + NADP+ + H2O (R01960, EC 1.14.13.9). Catalysed by kynurenine 3-monooxygenase: Cycma_1686.
(4) 3-Hydroxy-L-kynurenine => 3-Hydroxyanthranilate. 3-Hydroxy-L-kynurenine + H2O <=> 3-Hydroxyanthranilate + L-Alanine (R02668, EC 3.7.1.3). Catalysed by kynureninase: Cycma_1685.
(5) 3-Hydroxyanthranilate => 2-Amino-3-carboxymuconate semialdehyde. 3-Hydroxyanthranilate + Oxygen <=> 2-Amino-3-carboxymuconate semialdehyde (R02665, EC 1.13.11.6). Catalysed by 3-hydroxyanthranilate 3,4-dioxygenase: Cycma_1684.
(6) 2-Amino-3-carboxymuconate semialdehyde => 2-Aminomuconate semialdehyde. Reaction R04323. No gene is listed for this step.
(7) 2-Aminomuconate semialdehyde => 2-Aminomuconate. Reaction R03889. No gene is listed for this step.

Further reactions
- 3-Hydroxyanthranilate => Cinnavalininate. 2 3-Hydroxyanthranilate + 4 Oxygen <=> Cinnavalininate + 2 Superoxide + 2 Hydrogen peroxide + 2 H+ (R02670, EC 1.11.1.21, 1.11.1.6). Catalysed by catalase: Cycma_3049, Cycma_4994; catalase-peroxidase: Cycma_0047.
- Indole-3-acetaldehyde => Indole-3-acetate. Indole-3-acetaldehyde + NAD+ + H2O <=> Indole-3-acetate + NADH + H+ (R02678, EC 1.2.1.3). Catalysed by aldehyde dehydrogenase (NAD+): Cycma_0478.
- L-Formylkynurenine => Formylanthranilate. L-Formylkynurenine + H2O <=> Formylanthranilate + L-Alanine (R03936, EC 3.7.1.3). Catalysed by kynureninase: Cycma_1685.
- L-Kynurenine => Anthranilate. L-Kynurenine + H2O <=> Anthranilate + L-Alanine (R00987, EC 3.7.1.3). Catalysed by kynureninase: Cycma_1685.
- 2-Oxoadipate => Glutaryl-CoA. 2-Oxoadipate + CoA + NAD+ <=> Glutaryl-CoA + CO2 + NADH + H+ (R01933, EC 1.2.1.-). Catalysed by dihydrolipoyl dehydrogenase: Cycma_2502, Cycma_3205; 2-oxoglutarate dehydrogenase E2 component (dihydrolipoamide succinyltransferase): Cycma_2503, Cycma_3026.
- Acetoacetyl-CoA => Acetyl-CoA. 2 Acetyl-CoA <=> CoA + Acetoacetyl-CoA (R00238, EC 2.3.1.9). Catalysed by acetyl-CoA C-acetyltransferase: Cycma_2693.
- 5-Hydroxyindoleacetaldehyde => 5-Hydroxyindoleacetate. 5-Hydroxyindoleacetaldehyde + NAD+ + H2O <=> 5-Hydroxyindoleacetate + H+ + NADH (R04903, EC 1.2.1.3). Catalysed by aldehyde dehydrogenase (NAD+): Cycma_0478.
